MapMan bin: Protein translocation > nucleus > nucleocytoplasmic transport > nuclear pore complex (NPC) > linker subcomplex > scaffold nucleoporin (NUP88)
Species: Sorghum bicolor
Database: MapMan bin assignment (PLAZA 5.0)
Identifier: 23.5.1.1.3.2
Parent bin: Protein translocation > nucleus > nucleocytoplasmic transport > nuclear pore complex (NPC) > linker subcomplex

Genes assigned to this bin (1):
- LOC8063938 (nuclear pore complex protein NUP88)
